DNA damage response > base excision repair (BER) > apurinic/apyrimidinic (AP) endonuclease activities > AP-endonuclease (ARP)
Oryza sativa Kitaake, MapMan bin assignment (PLAZA 5.0)

Identifier: 14.5.10.3
Parent bin: DNA damage response > base excision repair (BER) > apurinic/apyrimidinic (AP) endonuclease activities

Genes assigned to this bin (2):
- OsKitaake01g366100
- OsKitaake01g366200
